Cellular respiration > oxidative phosphorylation > ATP synthase complex > peripheral MF1 subcomplex > subunit beta
Cenchrus purpureus, MapMan bin assignment (PLAZA 5.0)

Identifier: 2.4.6.2.2
Parent bin: Cellular respiration > oxidative phosphorylation > ATP synthase complex > peripheral MF1 subcomplex

Genes assigned to this bin (3):
- GWHGAORA038760
- GWHGAORA044377
- GWHGAORA032045
